Organism: Digitaria exilis
Source: MapMan bin assignment (PLAZA 5.0)

Genes assigned to this bin (2):
- Dexi9A01G0038890
- Dexi9B01G0037850

MapMan bin: Cellular respiration > oxidative phosphorylation > cytochrome c oxidase complex > accessory assembly components > component COX16
Identifier: 2.4.5.2.4
Parent bin: Cellular respiration > oxidative phosphorylation > cytochrome c oxidase complex > accessory assembly components
